One subsystem of KBase model GCF_000026045.1, a genome-scale metabolic model of Natronomonas pharaonis DSM 2160: 6 reactions and 25 genes.
The model file names no subsystems; reactions are grouped by the subsystem or pathway that their identifiers have in BiGG, VMH, KEGG or MetaCyc, so a group may be only a fragment of its pathway.

1. (S)-3-Hydroxybutanoyl-CoA:NAD+ oxidoreductase, EC 1.1.1.211, 1.1.1.35
   NAD + (S)-3-Hydroxybutyryl-CoA ⇌ NADH + H+ + Acetoacetyl-CoA  (cytosol)
   Genes: NP_RS06480 and NP_RS10685 and NP_RS04745 and NP_RS06800
   KEGG R01975

2. Acetyl-CoA:acetyl-CoA C-acetyltransferase, EC 2.3.1.9
   2 Acetyl-CoA ⇌ CoA + Acetoacetyl-CoA  (cytosol)
   Genes: (NP_RS06435 and NP_RS05465 and NP_RS09020 and NP_RS11310 and NP_RS08500 and NP_RS08455 and NP_RS05575) or (NP_RS11310 and NP_RS06420 and NP_RS05575 and NP_RS06435)
   KEGG R00238

3. acyl-CoA dehydrogenase (octanoyl-CoA)
   NADH + H+ + (2E)-Octenoyl-CoA → NAD + Octanoyl-CoA  (cytosol)
   Genes: NP_RS06475 and NP_RS10430 and NP_RS03985 and NP_RS10015 and NP_RS10530 and NP_RS08555 and NP_RS07425

4. acyl-CoA dehydrogenase (tetradecanoyl-CoA)
   NADH + H+ + (2E)-Tetradecenoyl-CoA → NAD + Myristoyl-CoA  (cytosol)
   Genes: NP_RS06475 and NP_RS10430 and NP_RS03985 and NP_RS10015 and NP_RS10530 and NP_RS08555 and NP_RS07425

5. (S)-3-Hydroxybutanoyl-CoA hydro-lyase, EC 4.2.1.-, 4.2.1.17, 4.2.1.55
   (S)-3-Hydroxybutyryl-CoA ⇌ H2O + Crotonyl-CoA  (cytosol)
   Genes: NP_RS06485 and NP_RS00085 and NP_RS09470 and NP_RS08490 and NP_RS03660 and NP_RS07260
   KEGG R03026

6. Fatty acid oxidation (double bond on odd num. carbon), peroxisomal
   8 NADH + 9 Acetyl-CoA + 7 H2O2 + 9 H+ → 8 H2O + 8 NAD + 7 O2 + 8 CoA + Octadecenoyl-CoA  (cytosol)

Subsystem: Fatty Acid Degradation